Organism: Streptomyces cacaoi. Proteins placed by automatic annotation (unreviewed entries).

Sub-pathway: carbamoyl phosphate from L-arginine
Step 1 of 2: arginine deiminase (EC 3.5.3.6). Genes: arcA (SCA03_49250, A0A4Y3R4A2)
  L-arginine + H2O = L-citrulline + NH4(+) [RHEA:19597]

Pathway: L-arginine degradation via ADI pathway (amino-acid degradation) in Streptomyces cacaoi.
